Pcbd2
Organism: Mus musculus (translated from human by orthology)
Evidence: text mining, prediction, high-throughput screens or automatic expansion of pathway diagrams; not curated as such by hand
Identifier: A0A0R4J1R7

Text-mined or predicted regulation:
1. Egr1 (Early growth response protein 1) regulates transcription of Pcbd2 [PAZAR, DoRothEA confidence D; PMID 20690147]
2. Transcription factors without a cited paper, each regulates transcription of Pcbd2: Cebpa, E2f4, Esr1, Ets1, Fos, Foxa1, Hnf4a, Prdm14, Stat1, Tal1, Tfap2c, Znf263 [PAZAR, DoRothEA confidence D]; Ctcf [ENCODE-proximal, PAZAR, DoRothEA confidence D]